Porphyrin metabolism - Deinococcus puniceus
KEGG pathway dpu00860
Organism: Deinococcus puniceus (Prokaryotes > Bacteria > Deinococcota > Deinococcus)
Projected from a reference pathway through KEGG orthologs, so not all of it need apply to this organism.
Class: Metabolism > Metabolism of cofactors and vitamins

[Cobalamin biosynthesis, cobyrinate a,c-diamide => cobalamin (module M00122, partly present)]
(1) Cob(II)yrinate a,c diamide => Adenosyl cobyrinate a,c diamide. 2 ATP + 2 Cob(II)yrinate a,c diamide + [Reduced NADPH---hemoprotein reductase] <=> 2 Triphosphate + 2 Adenosyl cobyrinate a,c diamide + [Oxidized NADPH---hemoprotein reductase] (R12184, EC 2.5.1.17). Catalysed by cob(I)alamin adenosyltransferase: SU48_06920.
(2) Adenosyl cobyrinate a,c diamide => Adenosyl cobyrinate hexaamide. Reaction R05225. No gene is listed for this step.
(3) Adenosyl cobyrinate hexaamide => Adenosyl cobinamide. Reaction R07302. No gene is listed for this step.
(4) Adenosyl cobinamide => Adenosyl cobinamide phosphate. Adenosyl cobinamide + ATP <=> Adenosyl cobinamide phosphate + ADP (R05221, EC 2.7.1.156). Catalysed by adenosylcobinamide kinase / adenosylcobinamide-phosphate guanylyltransferase: SU48_00930. Alternatively: Adenosyl cobinamide + GTP <=> Adenosyl cobinamide phosphate + GDP (R06558, EC 2.7.1.156). Catalysed by adenosylcobinamide kinase / adenosylcobinamide-phosphate guanylyltransferase: SU48_00930.
(5) Adenosyl cobinamide phosphate => Adenosine-GDP-cobinamide. Adenosyl cobinamide phosphate + GTP <=> Adenosine-GDP-cobinamide + Diphosphate (R05222, EC 2.7.7.62). Catalysed by adenosylcobinamide kinase / adenosylcobinamide-phosphate guanylyltransferase: SU48_00930.
(6) New starting compound: Dimethylbenzimidazole => N1-(5-Phospho-alpha-D-ribosyl)-5,6-dimethylbenzimidazole. Nicotinate D-ribonucleotide + Dimethylbenzimidazole <=> Nicotinate + N1-(5-Phospho-alpha-D-ribosyl)-5,6-dimethylbenzimidazole + H+ (R04148, EC 2.4.2.21). Catalysed by nicotinate-nucleotide--dimethylbenzimidazole phosphoribosyltransferase: SU48_00925.
(7) N1-(5-Phospho-alpha-D-ribosyl)-5,6-dimethylbenzimidazole => alpha-Ribazole. N1-(5-Phospho-alpha-D-ribosyl)-5,6-dimethylbenzimidazole + H2O <=> alpha-Ribazole + Orthophosphate (R04594, EC 3.1.3.73). Catalysed by alpha-ribazole phosphatase: SU48_00940.
(8) Adenosine-GDP-cobinamide + alpha-Ribazole => Cobamide coenzyme. Cobamide coenzyme + GMP <=> Adenosine-GDP-cobinamide + alpha-Ribazole (R05223, EC 2.7.8.26). Catalysed by adenosylcobinamide-GDP ribazoletransferase: SU48_00945.

[Siroheme biosynthesis, glutamyl-tRNA => siroheme (module M00846, partly present)]
(1) L-Glutamyl-tRNA(Glu) => (S)-4-Amino-5-oxopentanoate. L-Glutamyl-tRNA(Glu) + NADPH + H+ <=> (S)-4-Amino-5-oxopentanoate + tRNA(Glu) + NADP+ (R04109, EC 1.2.1.70). Catalysed by glutamyl-tRNA reductase: SU48_01455.
(2) (S)-4-Amino-5-oxopentanoate => 5-Aminolevulinate. 5-Aminolevulinate <=> (S)-4-Amino-5-oxopentanoate (R02272, EC 5.4.3.8). Catalysed by glutamate-1-semialdehyde 2,1-aminomutase: SU48_04040.
(3) 5-Aminolevulinate => Porphobilinogen. 2 5-Aminolevulinate <=> Porphobilinogen + 2 H2O (R00036, EC 4.2.1.24). Catalysed by porphobilinogen synthase: SU48_06015.
(4) Porphobilinogen => Hydroxymethylbilane. 4 Porphobilinogen + H2O <=> Hydroxymethylbilane + 4 Ammonia (R00084, EC 2.5.1.61). Catalysed by hydroxymethylbilane synthase: SU48_12585.
(5) Hydroxymethylbilane => Uroporphyrinogen III. Hydroxymethylbilane <=> Uroporphyrinogen III + H2O (R03165, EC 4.2.1.75). Catalysed by uroporphyrinogen-III synthase: SU48_04245; uroporphyrinogen III methyltransferase / synthase: SU48_01110.
(6) Uroporphyrinogen III => Precorrin 2. 2 S-Adenosyl-L-methionine + Uroporphyrinogen III <=> 2 S-Adenosyl-L-homocysteine + Precorrin 2 (R03194, EC 2.1.1.107). Catalysed by uroporphyrinogen III methyltransferase / synthase: SU48_01110.
(7) Precorrin 2 => Sirohydrochlorin. Precorrin 2 + NAD+ <=> Sirohydrochlorin + NADH + H+ (R03947, EC 1.3.1.76). Catalysed by precorrin-2 dehydrogenase: SU48_01460.
(8) Sirohydrochlorin => Siroheme. Reaction R02864. No gene is listed for this step.

[Further reactions]
  Sirohydrochlorin => Cobalt-sirohydrochlorin. Sirohydrochlorin + Cobalt ion <=> Cobalt-sirohydrochlorin + 2 H+ (R05807, EC 4.99.1.3). Catalysed by sirohydrochlorin cobaltochelatase: SU48_13125.
  L-Glutamate => L-Glutamyl-tRNA(Glu). tRNA(Glu) + L-Glutamate + ATP <=> L-Glutamyl-tRNA(Glu) + Diphosphate + AMP (R05578, EC 6.1.1.17). Catalysed by glutamyl-tRNA synthetase: SU48_08135, SU48_03605.
  Siroheme => 12,18-Didecarboxysiroheme. Siroheme <=> 12,18-Didecarboxysiroheme + 2 CO2 (R12000, EC 4.1.1.111). Catalysed by siroheme decarboxylase: SU48_02350.
  Cob(I)yrinate a,c diamide => Adenosyl cobyrinate a,c diamide. Cob(I)yrinate a,c diamide + ATP <=> Adenosyl cobyrinate a,c diamide + Triphosphate (R05220, EC 2.5.1.17). Catalysed by cob(I)alamin adenosyltransferase: SU48_06920.
  Protoporphyrin => Magnesium protoporphyrin. ATP + Protoporphyrin + Magnesium cation + H2O <=> ADP + Orthophosphate + Magnesium protoporphyrin + 2 H+ (R03877, EC 6.6.1.1). Catalysed by magnesium chelatase subunit I: SU48_02615.
  Heme => Heme O. Heme + H2O + trans,trans-Farnesyl diphosphate <=> Heme O + Diphosphate (R07411, EC 2.5.1.141). Catalysed by heme o synthase: SU48_02575.
  Heme O => Heme A. Heme O + H2O + 2 Acceptor <=> Heme A + 2 Reduced acceptor (R07412, EC 1.17.99.9). Catalysed by heme a synthase: SU48_02580.
  Cob(I)alamin => Cobamide coenzyme. ATP + Cob(I)alamin <=> Triphosphate + Cobamide coenzyme (R01492, EC 2.5.1.17). Catalysed by cob(I)alamin adenosyltransferase: SU48_06920.
  Cobinamide => Adenosyl cobinamide. ATP + Cobinamide <=> Triphosphate + Adenosyl cobinamide (R07268, EC 2.5.1.17). Catalysed by cob(I)alamin adenosyltransferase: SU48_06920.
